Methylamine degradation in Rhodococcus maanshanensis

Class: One-carbon metabolism. Proteins placed by automatic annotation (unreviewed entries).

Other members. Genes: SAMN05444583_10145 (A0A1H7FBF4)
